# C5-Branched dibasic acid metabolism - Alicyclobacillus mengziensis
KEGG pathway afx00660
Organism: Alicyclobacillus mengziensis (Prokaryotes > Bacteria > Bacilli > Alicyclobacillus)
Projected from a reference pathway through KEGG orthologs, so not all of it need apply to this organism.
Class: Metabolism > Carbohydrate metabolism

[Isoleucine biosynthesis, pyruvate => 2-oxobutanoate (module M00535, partly present)]
1) Pyruvate => (R)-2-Methylmalate. Reaction R07399. No gene is listed for this step.
2) (R)-2-Methylmalate <=> 2-Methylmaleate. (R)-2-Methylmalate <=> 2-Methylmaleate + H2O (R03896, EC 4.2.1.35). Catalysed by 3-isopropylmalate/(R)-2-methylmalate dehydratase large subunit: leuC (JZ786_06015); 3-isopropylmalate/(R)-2-methylmalate dehydratase small subunit: leuD (JZ786_06020).
3) 2-Methylmaleate <=> D-erythro-3-Methylmalate. 2-Methylmaleate + H2O <=> D-erythro-3-Methylmalate (R03898, EC 4.2.1.35). Catalysed by 3-isopropylmalate/(R)-2-methylmalate dehydratase large subunit: leuC; 3-isopropylmalate/(R)-2-methylmalate dehydratase small subunit: leuD.
4) D-erythro-3-Methylmalate <=> 2-Oxobutanoate. 2-Oxobutanoate + CO2 + NADH + H+ <=> D-erythro-3-Methylmalate + NAD+ (R00994, EC 1.1.1.85). Catalysed by 3-isopropylmalate dehydrogenase: leuB (JZ786_06010).

[Further reactions]
- Pyruvate => (S)-2-Acetolactate. (S)-2-Acetolactate + CO2 <=> 2 Pyruvate (R00226, EC 2.2.1.6). Catalysed by acetolactate synthase I/II/III large subunit: ilvB (JZ786_05990), JZ786_10550, JZ786_11160, JZ786_13640, JZ786_19140; acetolactate synthase I/III small subunit: ilvN (JZ786_05995).
- Itaconate <=> Itaconyl-CoA. ATP + Itaconate + CoA <=> ADP + Orthophosphate + Itaconyl-CoA (R02404, EC 6.2.1.5). Catalysed by succinyl-CoA synthetase alpha subunit: sucD (JZ786_12055); succinyl-CoA synthetase beta subunit: sucC (JZ786_12050).
